MapMan bin: Multi-process regulation > phosphatidylinositol and inositol phosphate system > biosynthesis > inositol phosphate kinase activities > bifunctional inositol pyrophosphate kinase and phosphatase (VIP)
Species: Prasinoderma coloniale
Database: MapMan bin assignment (PLAZA 5.0)
Identifier: 27.5.1.5.5
Parent bin: Multi-process regulation > phosphatidylinositol and inositol phosphate system > biosynthesis > inositol phosphate kinase activities

Genes assigned to this bin (1):
- PRCOL_00003213
